# Protein biosynthesis > ribosome biogenesis > rRNA biosynthesis > ITS2 rRNA removal > pre-rRNA cleavage factor (LAS1)

Organism: Elaeis guineensis
Source: MapMan bin assignment (PLAZA 5.0)

Genes assigned to this bin (1):
- p5.00_sc00094_p0031

Identifier: 17.1.1.9.1
Parent bin: Protein biosynthesis > ribosome biogenesis > rRNA biosynthesis > ITS2 rRNA removal
